L-proline biosynthesis in Pseudobutyrivibrio xylanivorans DSM 14809

Class: Amino-acid biosynthesis. Proteins placed by automatic annotation (unreviewed entries).

Sub-pathway: L-glutamate 5-semialdehyde from L-glutamate
Step 1 of 2: glutamate 5-kinase (EC 2.7.2.11). Genes: proB (SAMN02745725_00620, A0A1M6BXX3)
  L-glutamate + ATP = L-glutamyl 5-phosphate + ADP [RHEA:14877]
Step 2 of 2: glutamate-5-semialdehyde dehydrogenase (EC 1.2.1.41). Genes: proA (SAMN02745725_00623, A0A1M6BYR7)
  L-glutamate 5-semialdehyde + phosphate + NADP(+) = L-glutamyl 5-phosphate + NADPH + H(+) [RHEA:19541]

Sub-pathway: L-proline from L-glutamate 5-semialdehyde
Step 1 of 1: pyrroline-5-carboxylate reductase (EC 1.5.1.2). Genes: proC (SAMN02745725_01511, A0A1M6FP06)
  L-proline + NAD(+) = (S)-1-pyrroline-5-carboxylate + NADH + 2 H(+) [RHEA:14105]
  L-proline + NADP(+) = (S)-1-pyrroline-5-carboxylate + NADPH + 2 H(+) [RHEA:14109]
